(R)-mevalonate biosynthesis in Bagarius yarrelli

Class: Metabolic intermediate biosynthesis. Proteins placed by automatic annotation (unreviewed entries).

Sub-pathway: (R)-mevalonate from acetyl-CoA
Step 2 of 3: hydroxymethylglutaryl-CoA synthase (EC 2.3.3.10). Genes: Baya_12025 (A0A556V293)
  acetoacetyl-CoA + acetyl-CoA + H2O = (3S)-3-hydroxy-3-methylglutaryl-CoA + CoA + H(+) [RHEA:10188]
Step 3 of 3: hydroxymethylglutaryl-CoA reductase (NADPH) (EC 1.1.1.34). Genes: Baya_8215 (A0A556U5H8)
  (R)-mevalonate + 2 NADP(+) + CoA = (3S)-3-hydroxy-3-methylglutaryl-CoA + 2 NADPH + 2 H(+) [RHEA:15989]
